Aminoacyl-tRNA biosynthesis - Rhodoluna sp. KAS3
KEGG pathway rhok00970
Organism: Rhodoluna sp. KAS3 (Prokaryotes > Bacteria > Actinomycetota > Rhodoluna)
Derived from the reference map by orthology, which does not show that the pathway is active here.
Only part of this genome's gene assignments is listed here.
Class: Genetic Information Processing > Translation

Reactions
  L-Tyrosine => L-Tyrosyl-tRNA(Tyr). ATP + L-Tyrosine + tRNA(Tyr) <=> AMP + Diphosphate + L-Tyrosyl-tRNA(Tyr) (R02918, EC 6.1.1.1). Catalysed by tyrosyl-tRNA synthetase: tyrS (RKAS3_04550).
  L-Alanine => L-Alanyl-tRNA. ATP + L-Alanine + tRNA(Ala) <=> AMP + Diphosphate + L-Alanyl-tRNA (R03038, EC 6.1.1.7). Catalysed by alanyl-tRNA synthetase: alaS (RKAS3_06280).
  L-Arginine => L-Arginyl-tRNA(Arg). ATP + L-Arginine + tRNA(Arg) <=> AMP + Diphosphate + L-Arginyl-tRNA(Arg) (R03646, EC 6.1.1.19). Catalysed by arginyl-tRNA synthetase: argS (RKAS3_03620).
  L-Asparaginyl-tRNA(Asn) => L-Aspartyl-tRNA(Asn). L-Asparaginyl-tRNA(Asn) + L-Glutamate + Orthophosphate + ADP <=> L-Aspartyl-tRNA(Asn) + L-Glutamine + ATP + H2O (R04212, EC 6.3.5.6). Catalysed by aspartyl-tRNA(Asn)/glutamyl-tRNA(Gln) amidotransferase subunit A: gatA (RKAS3_08060); aspartyl-tRNA(Asn)/glutamyl-tRNA(Gln) amidotransferase subunit B: gatB (RKAS3_08050); aspartyl-tRNA(Asn)/glutamyl-tRNA(Gln) amidotransferase subunit C: gatC (RKAS3_08070).
  L-Cysteine => L-Cysteinyl-tRNA(Cys). ATP + L-Cysteine + tRNA(Cys) <=> AMP + Diphosphate + L-Cysteinyl-tRNA(Cys) (R03650, EC 6.1.1.16). Catalysed by cysteinyl-tRNA synthetase: cysS (RKAS3_09970).
  Glutaminyl-tRNA => L-Glutamyl-tRNA(Gln). Glutaminyl-tRNA + L-Glutamate + Orthophosphate + ADP <=> L-Glutamyl-tRNA(Gln) + L-Glutamine + ATP + H2O (R03905, EC 6.3.5.7). Catalysed by aspartyl-tRNA(Asn)/glutamyl-tRNA(Gln) amidotransferase subunit A: gatA; aspartyl-tRNA(Asn)/glutamyl-tRNA(Gln) amidotransferase subunit B: gatB; aspartyl-tRNA(Asn)/glutamyl-tRNA(Gln) amidotransferase subunit C: gatC.
  Glycine => Glycyl-tRNA(Gly). ATP + Glycine + tRNA(Gly) <=> AMP + Diphosphate + Glycyl-tRNA(Gly) (R03654, EC 6.1.1.14). Catalysed by glycyl-tRNA synthetase: glyS (RKAS3_07180).
  L-Histidine => L-Histidyl-tRNA(His). ATP + L-Histidine + tRNA(His) <=> AMP + Diphosphate + L-Histidyl-tRNA(His) (R03655, EC 6.1.1.21). Catalysed by histidyl-tRNA synthetase: hisS (RKAS3_09500).
  L-Isoleucine => L-Isoleucyl-tRNA(Ile). ATP + L-Isoleucine + tRNA(Ile) <=> AMP + Diphosphate + L-Isoleucyl-tRNA(Ile) (R03656, EC 6.1.1.5). Catalysed by isoleucyl-tRNA synthetase: ileS (RKAS3_07700).
  L-Leucine => L-Leucyl-tRNA. ATP + L-Leucine + tRNA(Leu) <=> AMP + Diphosphate + L-Leucyl-tRNA (R03657, EC 6.1.1.4). Catalysed by leucyl-tRNA synthetase: leuS (RKAS3_07380).
  L-Lysine => L-Lysyl-tRNA. ATP + L-Lysine + tRNA(Lys) <=> AMP + Diphosphate + L-Lysyl-tRNA (R03658, EC 6.1.1.6). Catalysed by lysyl-tRNA synthetase, class II: lysS (RKAS3_11790).
  L-Methionine => L-Methionyl-tRNA. ATP + L-Methionine + tRNA(Met) <=> AMP + Diphosphate + L-Methionyl-tRNA (R03659, EC 6.1.1.10). Catalysed by methionyl-tRNA synthetase: metG (RKAS3_09640).
  L-Methionyl-tRNA + 10-Formyltetrahydrofolate <=> Tetrahydrofolate + N-Formylmethionyl-tRNA (R03940, EC 2.1.2.9). Catalysed by methionyl-tRNA formyltransferase: fmt (RKAS3_06060).
  L-Phenylalanine => L-Phenylalanyl-tRNA(Phe). ATP + L-Phenylalanine + tRNA(Phe) <=> AMP + Diphosphate + L-Phenylalanyl-tRNA(Phe) (R03660, EC 6.1.1.20). Catalysed by phenylalanyl-tRNA synthetase alpha chain: pheS (RKAS3_04480); phenylalanyl-tRNA synthetase beta chain: pheT (RKAS3_04490).
  L-Proline => L-Prolyl-tRNA(Pro). ATP + L-Proline + tRNA(Pro) <=> AMP + Diphosphate + L-Prolyl-tRNA(Pro) (R03661, EC 6.1.1.15). Catalysed by prolyl-tRNA synthetase: proS (RKAS3_03990).
  L-Serine => L-Seryl-tRNA(Ser). ATP + L-Serine + tRNA(Ser) <=> AMP + Diphosphate + L-Seryl-tRNA(Ser) (R03662, EC 6.1.1.11). Catalysed by seryl-tRNA synthetase: serS (RKAS3_00470).
  L-Threonine => L-Threonyl-tRNA(Thr). ATP + L-Threonine + tRNA(Thr) <=> AMP + Diphosphate + L-Threonyl-tRNA(Thr) (R03663, EC 6.1.1.3). Catalysed by threonyl-tRNA synthetase: thrS (RKAS3_06460).
  L-Tryptophan => L-Tryptophanyl-tRNA(Trp). ATP + L-Tryptophan + tRNA(Trp) <=> AMP + Diphosphate + L-Tryptophanyl-tRNA(Trp) (R03664, EC 6.1.1.2). Catalysed by tryptophanyl-tRNA synthetase: trpS2 (RKAS3_02190).
  L-Valine => L-Valyl-tRNA(Val). ATP + L-Valine + tRNA(Val) <=> AMP + Diphosphate + L-Valyl-tRNA(Val) (R03665, EC 6.1.1.9). Catalysed by valyl-tRNA synthetase: valS (RKAS3_07710).
  L-Glutamate => L-Glutamyl-tRNA(Glu). tRNA(Glu) + L-Glutamate + ATP <=> L-Glutamyl-tRNA(Glu) + Diphosphate + AMP (R05578, EC 6.1.1.17). Catalysed by glutamyl-tRNA synthetase: gltX (RKAS3_03150).
  L-Serine => L-Seryl-tRNA(Sec). ATP + L-Serine + tRNA(Sec) <=> AMP + Diphosphate + L-Seryl-tRNA(Sec) (R08218, EC 6.1.1.11). Catalysed by seryl-tRNA synthetase: serS.

Other genes on the map
  RKAS3_t00180: tRNA-Met [K14230]
